S-adenosyl-L-methionine biosynthesis in Pseudomonas mangrovi

Class: Amino-acid biosynthesis. Proteins placed by automatic annotation (unreviewed entries).

Sub-pathway: S-adenosyl-L-methionine from L-methionine
Step 1 of 1: methionine adenosyltransferase (EC 2.5.1.6). Genes: metK (DBO85_06955, A0A2T5PBC7)
  L-methionine + ATP + H2O = S-adenosyl-L-methionine + phosphate + diphosphate [RHEA:21080]
